Citric Acid Cycle in Beggiatoa leptomitiformis D 402
Subsystem of EMBL GEMs Beggiatoa leptomitiformis D 402, a genome-scale metabolic model of Beggiatoa leptomitiformis D 402. It holds 11 reactions and 11 genes.
The model file names no subsystems; reactions are grouped by the subsystem or pathway that their identifiers have in BiGG, VMH, KEGG or MetaCyc, so a group may be only a fragment of its pathway.

1. Oxoglutarate dehydrogenase (dihydrolipoamide S-succinyltransferase), EC 2.3.1.61
   CoA + S Succinyldihydrolipoamide → Succinyl-CoA + Dihydrolipoamide  (cytosol)
   Genes: WP_062148998.1

2. Succinyl-CoA synthetase (ADP-forming), EC 6.2.1.5
   ATP + CoA + Succinate ⇌ ADP + Phosphate + Succinyl-CoA  (cytosol)
   Genes: WP_062154645.1 and WP_062154647.1

3. Fumarate reductase, EC 1.3.99.1
   2-Demethylmenaquinol 8 + Fumarate → 2-Demethylmenaquinone 8 + Succinate  (cytosol)

4. Fumarase, EC 4.2.1.2
   Fumarate + H2O ⇌ L-Malate  (cytosol)
   Genes: WP_062152319.1

5. Malate dehydrogenase, EC 1.1.1.37
   L-Malate + NAD+ ⇌ H+ + NADH + Oxaloacetate  (cytosol)
   Genes: WP_062149001.1

6. Citrate synthase, EC 2.3.3.3
   Acetyl-CoA + H2O + Oxaloacetate → Citrate + CoA + H+  (cytosol)
   Genes: WP_062153737.1

7. Aconitase, EC 4.2.1.3
   Citrate ⇌ Isocitrate  (cytosol)
   Genes: WP_062149874.1

8. Aconitase (half-reaction B, Isocitrate hydro-lyase), EC 4.2.1.3
   Cis-Aconitate + H2O ⇌ Isocitrate  (cytosol)
   Genes: WP_062149874.1

9. Isocitrate dehydrogenase (NADP), EC 1.1.1.42
   Isocitrate + NADP+ ⇌ 2-Oxoglutarate + CO2 + NADPH  (cytosol)
   Genes: WP_062150900.1

10. 2-Oxogluterate dehydrogenase, EC 2.3.1.61
   2-Oxoglutarate + CoA + NAD+ → CO2 + NADH + Succinyl-CoA  (cytosol)
   Genes: (WP_062148994.1 and WP_062148998.1 and WP_062155314.1) or (WP_062148998.1 and WP_062149089.1 and WP_062155314.1)

11. Aconitase (half-reaction A, Citrate hydro-lyase), EC 4.2.1.3
   Citrate ⇌ Cis-Aconitate + H2O  (cytosol)
   Genes: WP_062149874.1